Threonine and Lysine Metabolism in Crenotalea thermophila DSM 14807
Subsystem of EMBL GEMs Crenotalea thermophila DSM 14807, a genome-scale metabolic model of Crenotalea thermophila DSM 14807. It holds 13 reactions and 16 genes.
The model file names no subsystems; reactions are grouped by the subsystem or pathway that their identifiers have in BiGG, VMH, KEGG or MetaCyc, so a group may be only a fragment of its pathway.

- L-Aspartate + ATP <-> 4-Phospho-L-aspartate + ADP in the cytosol. Aspartate kinase (EC 2.7.2.4), encoded by WP_092460256.1 or WP_092460688.1.
- L-Aspartate 4-semialdehyde + Nicotinamide adenine dinucleotide phosphate + Phosphate <-> 4-Phospho-L-aspartate + H+ + Nicotinamide adenine dinucleotide phosphate - reduced in the cytosol. Aspartate-semialdehyde dehydrogenase (EC 1.2.1.11), encoded by WP_092458741.1.
- L-Allo-threonine + Nicotinamide adenine dinucleotide phosphate <-> L-2-Amino-3-oxobutanoate + H+ + Nicotinamide adenine dinucleotide phosphate - reduced in the cytosol. L-allo-threonine dehydrogenase (EC 1.1.1.381), encoded by WP_092456747.1 or WP_092457344.1.
- L-Homoserine + Nicotinamide adenine dinucleotide phosphate <-> L-Aspartate 4-semialdehyde + H+ + Nicotinamide adenine dinucleotide phosphate - reduced in the cytosol. Homoserine dehydrogenase (NADPH) (EC 1.1.1.3), encoded by WP_092460688.1.
- L-Aspartate 4-semialdehyde + Pyruvate -> 2,3-Dihydrodipicolinate + H+ + 2 H2O in the cytosol. Dihydrodipicolinate synthase, encoded by WP_092460105.1 or WP_092460877.1.
- 2,3-Dihydrodipicolinate + H+ + Nicotinamide adenine dinucleotide phosphate - reduced -> Nicotinamide adenine dinucleotide phosphate + 2,3,4,5-Tetrahydrodipicolinate in the cytosol. Dihydrodipicolinate reductase (NADPH) (EC 1.3.1.26), encoded by WP_092459941.1.
- H2O + Succinyl-CoA + 2,3,4,5-Tetrahydrodipicolinate -> Coenzyme A + N-Succinyl-2-L-amino-6-oxoheptanedioate in the cytosol. Tetrahydrodipicolinate succinylase (EC 2.3.1.117), encoded by WP_092456992.1 or WP_092459595.1.
- 2-Oxoglutarate + N-Succinyl-LL-2,6-diaminoheptanedioate <-> L-Glutamate + N-Succinyl-2-L-amino-6-oxoheptanedioate in the cytosol. Succinyldiaminopimelate transaminase (EC 2.6.1.17), encoded by WP_092456379.1.
- ATP + L-Homoserine -> ADP + H+ + O-Phospho-L-homoserine in the cytosol. Homoserine kinase (EC 2.7.1.39), encoded by WP_092461049.1.
- H2O + O-Phospho-L-homoserine -> Phosphate + L-Threonine in the cytosol. Threonine synthase (EC 4.2.3.1), encoded by WP_092461050.1.
- H2O + N-Succinyl-LL-2,6-diaminoheptanedioate -> LL-2,6-Diaminoheptanedioate + Succinate in the cytosol. Succinyl-diaminopimelate desuccinylase (EC 3.5.1.18), encoded by WP_092460394.1.
- LL-2,6-Diaminoheptanedioate <-> Meso-2,6-Diaminoheptanedioate in the cytosol. Diaminopimelate epimerase (EC 5.1.1.7), encoded by WP_092456683.1.
- Meso-2,6-Diaminoheptanedioate + H+ -> CO2 + L-Lysine in the cytosol. Diaminopimelate decarboxylase (EC 4.1.1.20), encoded by WP_092459472.1.

Genes: WP_092458741.1, WP_092460256.1, WP_092460688.1, WP_092456747.1, WP_092457344.1, WP_092459472.1, WP_092456683.1, WP_092459941.1, WP_092460105.1, WP_092460877.1, WP_092461049.1, WP_092460394.1, WP_092456379.1, WP_092456992.1, WP_092459595.1, WP_092461050.1